RNA biosynthesis > RNA polymerase III-dependent transcription > TFIIIc transcription factor complex > component TFC2/YY1
Acer truncatum, MapMan bin assignment (PLAZA 5.0)

Identifier: 15.4.4.2
Parent bin: RNA biosynthesis > RNA polymerase III-dependent transcription > TFIIIc transcription factor complex

Genes assigned to this bin (1):
- Atru.chr6.733
